AMP biosynthesis via de novo pathway in Ktedonospora formicarum

Class: Purine metabolism. Proteins placed by automatic annotation (unreviewed entries).

Sub-pathway: AMP from IMP
Step 1 of 2: adenylosuccinate synthase (EC 6.3.4.4). Genes: purA_1 (KSX_06440, A0A8J3HV06), purA_2 (KSX_10250, A0A8J3HYA7)
  IMP + L-aspartate + GTP = N(6)-(1,2-dicarboxyethyl)-AMP + GDP + phosphate + 2 H(+) [RHEA:15753]
Step 2 of 2: adenylosuccinate lyase (EC 4.3.2.2). Genes: KSX_29860 (A0A8J3I2G2)
  (2S)-2-[5-amino-1-(5-phospho-beta-D-ribosyl)imidazole-4-carboxamido]succinate = 5-amino-1-(5-phospho-beta-D-ribosyl)imidazole-4-carboxamide + fumarate [RHEA:23920]
  N(6)-(1,2-dicarboxyethyl)-AMP = fumarate + AMP [RHEA:16853]
